L-glutamate degradation via mesaconate pathway in [Enterobacter] lignolyticus SCF1

Class: Amino-acid degradation. Proteins placed by automatic annotation (unreviewed entries).

Sub-pathway: acetate and pyruvate from L-glutamate
Step 1 of 4: methylaspartate mutase (EC 5.4.99.1). Genes: glmE (Entcl_1733, E3G176), glmS (Entcl_1735, E3G1U9)
  (2S,3S)-3-methyl-L-aspartate = L-glutamate [RHEA:12857]
Step 2 of 4: methylaspartate ammonia-lyase (EC 4.3.1.2). Genes: Entcl_1732 (E3G175)
  (2S,3S)-3-methyl-L-aspartate = mesaconate + NH4(+) [RHEA:12829]
